EMBL GEMs Pseudoalteromonas piscicida DE2 B: Glycerophospholipid metabolism (part 1 of 2)
Organism: Pseudoalteromonas piscicida DE2 B
169 reactions and 21 genes.
The model file names no subsystems; reactions are grouped by the subsystem or pathway that their identifiers have in BiGG, VMH, KEGG or MetaCyc, so a group may be only a fragment of its pathway.

1. Acyl-(acyl carrier protein):phosphate acyltransferase (C12:0)
   Dodecanoyl-ACP (n-C12:0ACP) + H+ + Phosphate -> Acyl carrier protein + Dodecanoly-phosphate (n-C12:0)  (cytosol)
   Genes: acpP [WP_010374019_1] and WP_088530422.1

2. Acyl-phosphate:glycerol-3-phosphate acyltransferase (C12:0)
   Dodecanoly-phosphate (n-C12:0) + Glycerol 3-phosphate -> 1-dodecanoyl-sn-glycerol 3-phosphate + H+ + Phosphate  (cytosol)
   Genes: WP_088529789.1

3. 1-tetradecanoyl-sn-glycerol 3-phosphate O-acyltransferase (n-C12:0), EC 2.3.1.51
   1-dodecanoyl-sn-glycerol 3-phosphate + Dodecanoyl-ACP (n-C12:0ACP) -> Acyl carrier protein + 1,2-didodecanoyl-sn-glycerol 3-phosphate  (cytosol)
   Genes: WP_088531821.1

4. CDP-diacylglycerol synthetase (n-C12:0), EC 2.7.7.41
   CTP + H+ + 1,2-didodecanoyl-sn-glycerol 3-phosphate -> CDP-1,2-didodecanoylglycerol + Diphosphate  (cytosol)
   Genes: WP_017216091.1

5. Phosphatidylglycerol synthase (n-C12:0), EC 2.7.8.5
   CDP-1,2-didodecanoylglycerol + Glycerol 3-phosphate -> CMP + H+ + Phosphatidylglycerophosphate (didodecanoyl, n-C12:0)  (cytosol)
   Genes: pgsA [WP_010375584_1]

6. Phosphatidylglycerol phosphate phosphatase (n-C14:0), EC 3.1.3.27
   H2O + Phosphatidylglycerophosphate (didodecanoyl, n-C12:0) -> Phosphatidylglycerol (didodecanoyl, n-C12:0) + Phosphate  (cytosol)
   Genes: WP_088529951.1

7. Phosphatidylserine syntase (n-C12:0), EC 2.7.8.8
   CDP-1,2-didodecanoylglycerol + L-Serine -> CMP + H+ + Phosphatidylserine (didodecanoyl, n-C12:0)  (cytosol)
   Genes: WP_088530775.1

8. Phosphatidylserine decarboxylase (n-C12:0), EC 4.1.1.65
   H+ + Phosphatidylserine (didodecanoyl, n-C12:0) -> CO2 + Phosphatidylethanolamine (didodecanoyl, n-C12:0)  (cytosol)
   Genes: WP_088531734.1

9. Phosphatidate phosphatase (n-C12:0)
   H2O + 1,2-didodecanoyl-sn-glycerol 3-phosphate -> 1,2-Diacyl-sn-glycerol (didodecanoyl, n-C12:0) + Phosphate  (cytosol)

10. Diacylglycerol kinase (n-C12:0)
   1,2-Diacyl-sn-glycerol (didodecanoyl, n-C12:0) + ATP -> ADP + H+ + 1,2-didodecanoyl-sn-glycerol 3-phosphate  (cytosol)
   Genes: WP_088529481.1 or WP_088530384.1

11. Acyl-(acyl carrier protein):phosphate acyltransferase (C14:0)
   H+ + Myristoyl-ACP (n-C14:0ACP) + Phosphate -> Acyl carrier protein + Tetradecanoyl-phosphate (n-C14:0)  (cytosol)
   Genes: acpP [WP_010374019_1] and WP_088530422.1

12. Acyl-phosphate:glycerol-3-phosphate acyltransferase (C14:0)
   Glycerol 3-phosphate + Tetradecanoyl-phosphate (n-C14:0) -> 1-tetradecanoyl-sn-glycerol 3-phosphate + H+ + Phosphate  (cytosol)
   Genes: WP_088529789.1

13. 1-tetradecanoyl-sn-glycerol 3-phosphate O-acyltransferase (n-C14:0), EC 2.3.1.51
   1-tetradecanoyl-sn-glycerol 3-phosphate + Myristoyl-ACP (n-C14:0ACP) -> Acyl carrier protein + 1,2-ditetradecanoyl-sn-glycerol 3-phosphate  (cytosol)
   Genes: WP_088531821.1

14. CDP-diacylglycerol synthetase (n-C14:0), EC 2.7.7.41
   CTP + H+ + 1,2-ditetradecanoyl-sn-glycerol 3-phosphate -> CDP-1,2-ditetradecanoylglycerol + Diphosphate  (cytosol)
   Genes: WP_017216091.1

15. Phosphatidylglycerol synthase (n-C14:0)
   CDP-1,2-ditetradecanoylglycerol + Glycerol 3-phosphate -> CMP + H+ + Phosphatidylglycerophosphate (ditetradecanoyl, n-C14:0)  (cytosol)
   Genes: pgsA [WP_010375584_1]

16. Phosphatidylglycerol phosphate phosphatase (n-C14:0)
   H2O + Phosphatidylglycerophosphate (ditetradecanoyl, n-C14:0) -> Phosphatidylglycerol (ditetradecanoyl, n-C14:0) + Phosphate  (cytosol)

17. Phosphatidylserine syntase (n-C14:0)
   CDP-1,2-ditetradecanoylglycerol + L-Serine -> CMP + H+ + Phosphatidylserine (ditetradecanoyl, n-C14:0)  (cytosol)
   Genes: WP_088530775.1

18. Phosphatidylserine decarboxylase (n-C14:0)
   H+ + Phosphatidylserine (ditetradecanoyl, n-C14:0) -> CO2 + Phosphatidylethanolamine (ditetradecanoyl, n-C14:0)  (cytosol)
   Genes: WP_088531734.1

19. Phosphatidate phosphatase (n-C14:0)
   H2O + 1,2-ditetradecanoyl-sn-glycerol 3-phosphate -> 1,2-Diacyl-sn-glycerol (ditetradecanoyl, n-C14:0) + Phosphate  (cytosol)

20. Diacylglycerol kinase (n-C14:0)
   1,2-Diacyl-sn-glycerol (ditetradecanoyl, n-C14:0) + ATP -> ADP + H+ + 1,2-ditetradecanoyl-sn-glycerol 3-phosphate  (cytosol)
   Genes: WP_088529481.1 or WP_088530384.1

21. Acyl-(acyl carrier protein):phosphate acyltransferase (C14:1)
   H+ + Phosphate + Cis-tetradec-7-enoyl-[acyl-carrier protein] (n-C14:1) -> Acyl carrier protein + Tetradecanoyl-phosphate (n-C14:1)  (cytosol)
   Genes: acpP [WP_010374019_1] and WP_088530422.1

22. Acyl-phosphate:glycerol-3-phosphate acyltransferase (C14:1)
   Glycerol 3-phosphate + Tetradecanoyl-phosphate (n-C14:1) -> 1-tetradec-7-enoyl-sn-glycerol 3-phosphate + H+ + Phosphate  (cytosol)
   Genes: WP_088529789.1

23. 1-tetradec-7-enoyl-sn-glycerol 3-phosphate O-acyltransferase (n-C14:1), EC 2.3.1.51
   1-tetradec-7-enoyl-sn-glycerol 3-phosphate + Cis-tetradec-7-enoyl-[acyl-carrier protein] (n-C14:1) -> Acyl carrier protein + 1,2-ditetradec-7-enoyl-sn-glycerol 3-phosphate  (cytosol)
   Genes: WP_088531821.1

24. CDP-diacylglycerol synthetase (n-C14:1), EC 2.7.7.41
   CTP + H+ + 1,2-ditetradec-7-enoyl-sn-glycerol 3-phosphate -> CDP-1,2-ditetradec-7-enoylglycerol + Diphosphate  (cytosol)
   Genes: WP_017216091.1

25. Phosphatidylglycerol synthase (n-C14:1)
   CDP-1,2-ditetradec-7-enoylglycerol + Glycerol 3-phosphate -> CMP + H+ + Phosphatidylglycerophosphate (ditetradec-7-enoyl, n-C14:1)  (cytosol)
   Genes: pgsA [WP_010375584_1]

26. Phosphatidylserine syntase (n-C14:1)
   CDP-1,2-ditetradec-7-enoylglycerol + L-Serine -> CMP + H+ + Phosphatidylserine (ditetradec-7-enoyl, n-C14:1)  (cytosol)
   Genes: WP_088530775.1

27. Phosphatidylserine decarboxylase (n-C14:1)
   H+ + Phosphatidylserine (ditetradec-7-enoyl, n-C14:1) -> CO2 + Phosphatidylethanolamine (ditetradec-7-enoyl, n-C14:1)  (cytosol)
   Genes: WP_088531734.1

28. Phosphatidate phosphatase (n-C14:1)
   H2O + 1,2-ditetradec-7-enoyl-sn-glycerol 3-phosphate -> 1,2-Diacyl-sn-glycerol (ditetradec-7-enoyl, n-C14:1) + Phosphate  (cytosol)

29. Diacylglycerol kinase (n-C14:1)
   1,2-Diacyl-sn-glycerol (ditetradec-7-enoyl, n-C14:1) + ATP -> ADP + H+ + 1,2-ditetradec-7-enoyl-sn-glycerol 3-phosphate  (cytosol)
   Genes: WP_088529481.1 or WP_088530384.1

30. Acyl-(acyl carrier protein):phosphate acyltransferase (C16:0)
   H+ + Palmitoyl-ACP (n-C16:0ACP) + Phosphate -> Acyl carrier protein + Hexadecanoyl-phosphate (n-C16:0)  (cytosol)
   Genes: acpP [WP_010374019_1] and WP_088530422.1

31. Acyl-phosphate:glycerol-3-phosphate acyltransferase (C16:0)
   Glycerol 3-phosphate + Hexadecanoyl-phosphate (n-C16:0) -> 1-hexadecanoyl-sn-glycerol 3-phosphate + H+ + Phosphate  (cytosol)
   Genes: WP_088529789.1

32. 1-hexadecanoyl-sn-glycerol 3-phosphate O-acyltransferase (n-C16:0), EC 2.3.1.51
   1-hexadecanoyl-sn-glycerol 3-phosphate + Palmitoyl-ACP (n-C16:0ACP) -> Acyl carrier protein + 1,2-dihexadecanoyl-sn-glycerol 3-phosphate  (cytosol)
   Genes: WP_088531821.1

33. CDP-diacylglycerol synthetase (n-C16:0), EC 2.7.7.41
   CTP + H+ + 1,2-dihexadecanoyl-sn-glycerol 3-phosphate -> CDP-1,2-dihexadecanoylglycerol + Diphosphate  (cytosol)
   Genes: WP_017216091.1

34. CDPPT160
   CDP-1,2-dihexadecanoylglycerol + Myo-Inositol -> CMP + H+ + Phosphatidyl 1D myo inositol  (cytosol)

35. Phosphatidylglycerol synthase (n-C16:0), EC 2.7.8.5
   CDP-1,2-dihexadecanoylglycerol + Glycerol 3-phosphate -> CMP + H+ + Phosphatidylglycerophosphate (dihexadecanoyl, n-C16:0)  (cytosol)
   Genes: pgsA [WP_010375584_1]

36. Phosphatidylglycerol phosphate phosphatase (n-C16:0), EC 3.1.3.27
   H2O + Phosphatidylglycerophosphate (dihexadecanoyl, n-C16:0) -> Phosphatidylglycerol (dihexadecanoyl, n-C16:0) + Phosphate  (cytosol)
   Genes: WP_088529951.1

37. Phosphatidylserine syntase (n-C16:0), EC 2.7.8.8
   CDP-1,2-dihexadecanoylglycerol + L-Serine -> CMP + H+ + Phosphatidylserine (dihexadecanoyl, n-C16:0)  (cytosol)
   Genes: WP_088530775.1

38. Phosphatidylserine decarboxylase (n-C16:0), EC 4.1.1.65
   H+ + Phosphatidylserine (dihexadecanoyl, n-C16:0) -> CO2 + Phosphatidylethanolamine (dihexadecanoyl, n-C16:0)  (cytosol)
   Genes: WP_088531734.1

39. Acyl-(acyl carrier protein):phosphate acyltransferase (C16:1)
   H+ + Cis-hexadec-9-enoyl-[acyl-carrier protein] (n-C16:1) + Phosphate -> Acyl carrier protein + Hexadecanoyl-phosphate (n-C16:1)  (cytosol)
   Genes: acpP [WP_010374019_1] and WP_088530422.1

40. Acyl-phosphate:glycerol-3-phosphate acyltransferase (C16:1)
   Glycerol 3-phosphate + Hexadecanoyl-phosphate (n-C16:1) -> 1-hexadec-9-enoyl-sn-glycerol 3-phosphate + H+ + Phosphate  (cytosol)
   Genes: WP_088529789.1

41. 1-hexadec-7-enoyl-sn-glycerol 3-phosphate O-acyltransferase (n-C16:1), EC 2.3.1.51
   1-hexadec-9-enoyl-sn-glycerol 3-phosphate + Cis-hexadec-9-enoyl-[acyl-carrier protein] (n-C16:1) -> Acyl carrier protein + 1,2-dihexadec-9-enoyl-sn-glycerol 3-phosphate  (cytosol)
   Genes: WP_088531821.1

42. CDP-diacylglycerol synthetase (n-C16:1), EC 2.7.7.41
   CTP + H+ + 1,2-dihexadec-9-enoyl-sn-glycerol 3-phosphate -> CDP-1,2-dihexadec-9-enoylglycerol + Diphosphate  (cytosol)
   Genes: WP_017216091.1

43. Phosphatidylglycerol synthase (n-C16:1), EC 2.7.8.5
   CDP-1,2-dihexadec-9-enoylglycerol + Glycerol 3-phosphate -> CMP + H+ + Phosphatidylglycerophosphate (dihexadec-9-enoyl, n-C16:1)  (cytosol)
   Genes: pgsA [WP_010375584_1]

44. Phosphatidylglycerol phosphate phosphatase (n-C16:1), EC 3.1.3.27
   H2O + Phosphatidylglycerophosphate (dihexadec-9-enoyl, n-C16:1) -> Phosphatidylglycerol (dihexadec-9-enoyl, n-C16:1) + Phosphate  (cytosol)
   Genes: WP_088529951.1

45. Phosphatidylserine syntase (n-C16:1), EC 2.7.8.8
   CDP-1,2-dihexadec-9-enoylglycerol + L-Serine -> CMP + H+ + Phosphatidylserine (dihexadec-9-enoyl, n-C16:1)  (cytosol)
   Genes: WP_088530775.1

46. Phosphatidylserine decarboxylase (n-C16:1), EC 4.1.1.65
   H+ + Phosphatidylserine (dihexadec-9-enoyl, n-C16:1) -> CO2 + Phosphatidylethanolamine (dihexadec-9enoyl, n-C16:1)  (cytosol)
   Genes: WP_088531734.1

47. Acyl-(acyl carrier protein):phosphate acyltransferase (C18:0)
   H+ + Octadecanoyl-ACP (n-C18:0ACP) + Phosphate -> Acyl carrier protein + Octadecanoyl-phosphate (n-C18:0)  (cytosol)
   Genes: acpP [WP_010374019_1] and WP_088530422.1

48. Acyl-phosphate:glycerol-3-phosphate acyltransferase (C18:0)
   Glycerol 3-phosphate + Octadecanoyl-phosphate (n-C18:0) -> 1-octadecanoyl-sn-glycerol 3-phosphate + H+ + Phosphate  (cytosol)
   Genes: WP_088529789.1

49. 1-octadecanoyl-sn-glycerol 3-phosphate O-acyltransferase (n-C18:0), EC 2.3.1.51
   1-octadecanoyl-sn-glycerol 3-phosphate + Octadecanoyl-ACP (n-C18:0ACP) -> Acyl carrier protein + 1,2-dioctadecanoyl-sn-glycerol 3-phosphate  (cytosol)
   Genes: WP_088531821.1

50. CDP-diacylglycerol synthetase (n-C18:0), EC 2.7.7.41
   CTP + H+ + 1,2-dioctadecanoyl-sn-glycerol 3-phosphate -> CDP-1,2-dioctadecanoylglycerol + Diphosphate  (cytosol)
   Genes: WP_017216091.1

51. Phosphatidylglycerol synthase (n-C18:0), EC 2.7.8.5
   CDP-1,2-dioctadecanoylglycerol + Glycerol 3-phosphate -> CMP + H+ + Phosphatidylglycerophosphate (dioctadecanoyl, n-C18:0)  (cytosol)
   Genes: pgsA [WP_010375584_1]

52. Phosphatidylglycerol phosphate phosphatase (n-C18:0), EC 3.1.3.27
   H2O + Phosphatidylglycerophosphate (dioctadecanoyl, n-C18:0) -> Phosphatidylglycerol (dioctadecanoyl, n-C18:0) + Phosphate  (cytosol)
   Genes: WP_088529951.1

53. Phosphatidylserine syntase (n-C18:0), EC 2.7.8.8
   CDP-1,2-dioctadecanoylglycerol + L-Serine -> CMP + H+ + Phosphatidylserine (dioctadecanoyl, n-C18:0)  (cytosol)
   Genes: WP_088530775.1

54. Phosphatidylserine decarboxylase (n-C18:0), EC 4.1.1.65
   H+ + Phosphatidylserine (dioctadecanoyl, n-C18:0) -> CO2 + Phosphatidylethanolamine (dioctadecanoyl, n-C18:0)  (cytosol)
   Genes: WP_088531734.1

55. Phosphatidate phosphatase (n-C18:0)
   H2O + 1,2-dioctadecanoyl-sn-glycerol 3-phosphate -> 1,2-Diacyl-sn-glycerol (dioctadecanoyl, n-C18:0) + Phosphate  (cytosol)

56. Diacylglycerol kinase (n-C18:0)
   1,2-Diacyl-sn-glycerol (dioctadecanoyl, n-C18:0) + ATP -> ADP + H+ + 1,2-dioctadecanoyl-sn-glycerol 3-phosphate  (cytosol)
   Genes: WP_088529481.1 or WP_088530384.1

57. Acyl-(acyl carrier protein):phosphate acyltransferase (C18:1)
   H+ + Cis-octadec-11-enoyl-[acyl-carrier protein] (n-C18:1) + Phosphate -> Acyl carrier protein + Octadecanoyl-phosphate (n-C18:1)  (cytosol)
   Genes: acpP [WP_010374019_1] and WP_088530422.1

58. Acyl-phosphate:glycerol-3-phosphate acyltransferase (C18:1)
   Glycerol 3-phosphate + Octadecanoyl-phosphate (n-C18:1) -> 1-octadec-11-enoyl-sn-glycerol 3-phosphate + H+ + Phosphate  (cytosol)
   Genes: WP_088529789.1

59. 1-octadec-7-enoyl-sn-glycerol 3-phosphate O-acyltransferase (n-C18:1), EC 2.3.1.51
   1-octadec-11-enoyl-sn-glycerol 3-phosphate + Cis-octadec-11-enoyl-[acyl-carrier protein] (n-C18:1) -> Acyl carrier protein + 1,2-dioctadec-11-enoyl-sn-glycerol 3-phosphate  (cytosol)
   Genes: WP_088531821.1

60. CDP-diacylglycerol synthetase (n-C18:1), EC 2.7.7.41
   CTP + H+ + 1,2-dioctadec-11-enoyl-sn-glycerol 3-phosphate -> CDP-1,2-dioctadec-11-enoylglycerol + Diphosphate  (cytosol)
   Genes: WP_017216091.1

61. Phosphatidylglycerol synthase (n-C18:1), EC 2.7.8.5
   CDP-1,2-dioctadec-11-enoylglycerol + Glycerol 3-phosphate -> CMP + H+ + Phosphatidylglycerophosphate (dioctadec-11-enoyl, n-C18:1)  (cytosol)
   Genes: pgsA [WP_010375584_1]

62. Phosphatidylglycerol phosphate phosphatase (n-C18:1), EC 3.1.3.27
   H2O + Phosphatidylglycerophosphate (dioctadec-11-enoyl, n-C18:1) -> Phosphatidylglycerol (dioctadec-11-enoyl, n-C18:1) + Phosphate  (cytosol)
   Genes: WP_088529951.1

63. Phosphatidylserine syntase (n-C18:1), EC 2.7.8.8
   CDP-1,2-dioctadec-11-enoylglycerol + L-Serine -> CMP + H+ + Phosphatidylserine (dioctadec-11-enoyl, n-C18:1)  (cytosol)
   Genes: WP_088530775.1

64. Phosphatidylserine decarboxylase (n-C18:1), EC 4.1.1.65
   H+ + Phosphatidylserine (dioctadec-11-enoyl, n-C18:1) -> CO2 + Phosphatidylethanolamine (dioctadec-11-enoyl, n-C18:1)  (cytosol)
   Genes: WP_088531734.1

65. Diacylglycerol kinase (n-C16:0), EC 2.7.1.107
   1,2-Diacyl-sn-glycerol (dihexadecanoyl, n-C16:0) + ATP -> ADP + H+ + 1,2-dihexadecanoyl-sn-glycerol 3-phosphate  (cytosol)
   Genes: WP_088529481.1 or WP_088530384.1

66. Diacylglycerol kinase (n-C16:1)
   1,2-Diacyl-sn-glycerol (dihexadec-9-enoyl, n-C16:1) + ATP -> ADP + H+ + 1,2-dihexadec-9-enoyl-sn-glycerol 3-phosphate  (cytosol)
   Genes: WP_088529481.1 or WP_088530384.1

67. Lysophospholipase L2 (2-acylglycerophosphotidate, n-C12:0), EC 3.1.1.5
   2-dodecanoyl-sn-glycerol 3-phosphate + H2O -> Dodecanoate (n-C12:0) + Glycerol 3-phosphate + 2 H+  (cytosol)
   Genes: WP_088529873.1

68. Glycerol-3-phosphate acyltransferase (C12:0), EC 2.3.1.15
   Dodecanoyl-ACP (n-C12:0ACP) + Glycerol 3-phosphate -> 1-dodecanoyl-sn-glycerol 3-phosphate + Acyl carrier protein  (cytosol)
   Genes: WP_088529601.1 or (acpP [WP_010374019_1] and WP_088529601.1)

69. Glycerol-3-phosphate acyltransferase (C14:0), EC 2.3.1.15
   Glycerol 3-phosphate + Myristoyl-ACP (n-C14:0ACP) -> 1-tetradecanoyl-sn-glycerol 3-phosphate + Acyl carrier protein  (cytosol)
   Genes: WP_088529601.1 or (acpP [WP_010374019_1] and WP_088529601.1)

70. Glycerol-3-phosphate acyltransferase (C14:1), EC 2.3.1.15
   Glycerol 3-phosphate + Cis-tetradec-7-enoyl-[acyl-carrier protein] (n-C14:1) -> 1-tetradec-7-enoyl-sn-glycerol 3-phosphate + Acyl carrier protein  (cytosol)
   Genes: WP_088529601.1 or (acpP [WP_010374019_1] and WP_088529601.1)

71. Glycerol-3-phosphate acyltransferase (C16:0), EC 2.3.1.15
   Glycerol 3-phosphate + Palmitoyl-ACP (n-C16:0ACP) -> 1-hexadecanoyl-sn-glycerol 3-phosphate + Acyl carrier protein  (cytosol)
   Genes: WP_088529601.1 or (acpP [WP_010374019_1] and WP_088529601.1)

72. Glycerol-3-phosphate acyltransferase (C16:1), EC 2.3.1.15
   Glycerol 3-phosphate + Cis-hexadec-9-enoyl-[acyl-carrier protein] (n-C16:1) -> 1-hexadec-9-enoyl-sn-glycerol 3-phosphate + Acyl carrier protein  (cytosol)
   Genes: WP_088529601.1 or (acpP [WP_010374019_1] and WP_088529601.1)

73. Glycerol-3-phosphate acyltransferase (C18:0), EC 2.3.1.15
   Glycerol 3-phosphate + Octadecanoyl-ACP (n-C18:0ACP) -> 1-octadecanoyl-sn-glycerol 3-phosphate + Acyl carrier protein  (cytosol)
   Genes: WP_088529601.1 or (acpP [WP_010374019_1] and WP_088529601.1)

74. Glycerol-3-phosphate acyltransferase (C18:1), EC 2.3.1.15
   Glycerol 3-phosphate + Cis-octadec-11-enoyl-[acyl-carrier protein] (n-C18:1) -> 1-octadec-11-enoyl-sn-glycerol 3-phosphate + Acyl carrier protein  (cytosol)
   Genes: WP_088529601.1 or (acpP [WP_010374019_1] and WP_088529601.1)

75. Glycerol-3-phosphate dehydrogenase (NAD), EC 1.1.1.94
   Glycerol 3-phosphate + NAD+ <-> Dihydroxyacetone phosphate + H+ + NADH  (cytosol)
   Genes: WP_088529656.1

76. Glycerol-3-phosphate dehydrogenase (NADP), EC 1.1.1.94
   Dihydroxyacetone phosphate + H+ + NADPH -> Glycerol 3-phosphate + NADP+  (cytosol)
   Genes: WP_088529744.1

77. Lysophospholipase L2 (2-acylglycerophosphotidate, n-C14:0), EC 3.1.1.5
   2-tetradecanoyl-sn-glycerol 3-phosphate + H2O -> Glycerol 3-phosphate + 2 H+ + Tetradecanoate (n-C14:0)  (cytosol)
   Genes: WP_088529873.1

78. Lysophospholipase L2 (2-acylglycerophosphotidate, n-C14:1), EC 3.1.1.5
   2-tetradec-7-enoyl-sn-glycerol 3-phosphate + H2O -> Glycerol 3-phosphate + 2 H+ + Tetradecenoate (n-C14:1)  (cytosol)
   Genes: WP_088529873.1

79. 2-acyl-glycerophospho-glycerol acyltransferase (n-C14:1)
   2-Acyl-sn-glycero-3-phosphoglycerol (n-C14:1) + ATP + Tetradecenoate (n-C14:1) -> AMP + Phosphatidylglycerol (ditetradec-7-enoyl, n-C14:1) + Diphosphate  (cytosol)

80. Lysophospholipase L2 (2-acylglycerophosphotidate, n-C16:0), EC 3.1.1.5
   2-hexadecanoyl-sn-glycerol 3-phosphate + H2O -> Glycerol 3-phosphate + 2 H+ + Hexadecanoate (n-C16:0)  (cytosol)
   Genes: WP_088529873.1

81. Lysophospholipase L2 (2-acylglycerophosphotidate, n-C16:1)
   2-hexadec-9-enoyl-sn-glycerol 3-phosphate + H2O -> Glycerol 3-phosphate + 2 H+ + Hexadecenoate (n-C16:1)  (cytosol)
   Genes: WP_088529873.1

82. Lysophospholipase L2 (2-acylglycerophosphotidate, n-C18:0), EC 3.1.1.5
   2-octadecanoyl-sn-glycerol 3-phosphate + H2O -> Glycerol 3-phosphate + 2 H+ + Octadecanoate (n-C18:0)  (cytosol)
   Genes: WP_088529873.1

83. Lysophospholipase L2 (2-acylglycerophosphotidate, n-C18:1)
   2-octadec-11-enoyl-sn-glycerol 3-phosphate + H2O -> Glycerol 3-phosphate + 2 H+ + Octadecenoate (n-C18:1)  (cytosol)
   Genes: WP_088529873.1

84. Lysophospholipase L2 (2-acylglycerophosphoethanolamine, n-C12:0)
   2-Acyl-sn-glycero-3-phosphoethanolamine (n-C12:0) + H2O -> Dodecanoate (n-C12:0) + Sn-Glycero-3-phosphoethanolamine + H+  (cytosol)
   Genes: WP_088529873.1

85. Glycerophosphodiester phosphodiesterase (Glycerophosphoethanolamine), EC 3.1.4.46
   Sn-Glycero-3-phosphoethanolamine + H2O -> Ethanolamine + Glycerol 3-phosphate + H+  (cytosol)
   Genes: WP_088529869.1 or WP_088531693.1 or WP_088532036.1

86. Lysophospholipase L2 (2-acylglycerophosphoethanolamine, n-C14:0)
   2-Acyl-sn-glycero-3-phosphoethanolamine (n-C14:0) + H2O -> Sn-Glycero-3-phosphoethanolamine + H+ + Tetradecanoate (n-C14:0)  (cytosol)
   Genes: WP_088529873.1

87. Lysophospholipase L2 (2-acylglycerophosphoethanolamine, n-C14:1)
   2-Acyl-sn-glycero-3-phosphoethanolamine (n-C14:1) + H2O -> Sn-Glycero-3-phosphoethanolamine + H+ + Tetradecenoate (n-C14:1)  (cytosol)
   Genes: WP_088529873.1

88. Lysophospholipase L2 (2-acylglycerophosphoethanolamine, n-C16:0), EC 3.1.1.5
   2-Acyl-sn-glycero-3-phosphoethanolamine (n-C16:0) + H2O -> Sn-Glycero-3-phosphoethanolamine + H+ + Hexadecanoate (n-C16:0)  (cytosol)
   Genes: WP_088529873.1 or WP_088532976.1